3,8-divinyl-chlorophyllide a biosynthesis I (aerobic, light-dependent) in Fistulifera solaris
Subsystem of phaeogem Fistulifera solaris, a genome-scale metabolic model of Fistulifera solaris. It holds 6 reactions and 34 genes.

- 3,8-divinyl protochlorophyllide a + NADPH + H+ + hν -> NADP+ + chlorophyllide a2 in the cytosol. protochlorophyllide reductase, encoded by (FisN_4Lh343 and FisN_4Hh343) or (FisN_1Hh533 and FisN_2Lh446 and FisN_2Hh446 and FisN_1Lh533).
- uroporphyrinogen-III + 4 H+ -> coproporphyrinogen III + 4 CO2 in the cytosol. uroporphyrinogen decarboxylase, encoded by (FisN_8Hh174 and FisN_8Lh174) or (FisN_8Lh243 and FisN_8Hh243) or (FisN_16Hh066 and FisN_16Lh066).
- coproporphyrinogen III + dioxygen + 2 H+ -> protoporphyrinogen IX + 2 CO2 + 2 H2O in the cytosol. coproporphyrinogen III oxidase, encoded by (FisN_2Hh337 and FisN_2Lh337 and FisN_23Hh056 and FisN_23Lh056) or (FisN_41Hh008 and FisN_41Lh008) or (FisN_2Hh337 and FisN_2Lh337) or (FisN_1Hh242 and FisN_1Lh242).
- protoporphyrinogen IX + 3 dioxygen -> protoporphyrin IX + 3 hydrogen peroxide in the cytosol. protoporphyrinogen/coproporphyrinogen III oxidase, encoded by (FisN_7Hh316 and FisN_7Lh316) or (FisN_23Hh050 and FisN_23Lh050) or (FisN_23Hh049 and FisN_23Lh049).
- ATP + protoporphyrin IX + Mg2+ + H2O -> 3 H+ + Mg-protoporphyrin + phosphate + ADP in the cytosol. magnesium chelatase subunit D, encoded by (FisN_1Hh084 and FisN_1Lh084) or (FisN_10Hh051 and FisN_10Lh051) or (FisN_10Lh272 and FisN_10Hh272).
- S-adenosyl-L-methionine + Mg-protoporphyrin -> S-adenosyl-L-homocysteine + magnesium-protoporphyrin IX 13-monomethyl ester in the cytosol. magnesium-protoporphyrin O-methyltransferase, encoded by FisN_7Lh133 and FisN_7Hh133.